Pentose and glucuronate interconversions - Ruditapes philippinarum (Manila clam)
KEGG pathway rphi00040
Organism: Ruditapes philippinarum (Manila clam) (Eukaryotes > Animals > other Protostomes > Mollusks)
Genes are placed on KEGG's reference pathway by orthology. The organism may not use every step.
Class: Metabolism > Carbohydrate metabolism

Glucuronate pathway (uronate pathway) (module M00014, partly present):
Step 1: UDP-glucose <=> UDP-glucuronate. UDP-glucose + H2O + 2 NAD+ <=> UDP-glucuronate + 2 NADH + 2 H+ (R00286, EC 1.1.1.22). Catalysed by UDPglucose 6-dehydrogenase: 132743857.
Step 2: UDP-glucuronate <=> beta-D-Glucuronoside. Reaction R01383. No gene is listed for this step.
Step 3: beta-D-Glucuronoside => D-Glucuronate. H2O + beta-D-Glucuronoside <=> D-Glucuronate + Alcohol (R01478, EC 3.2.1.31). Catalysed by beta-glucuronidase: 132733461.
Step 4: D-Glucuronate <=> L-Gulonate. L-Gulonate + NADP+ <=> D-Glucuronate + NADPH + H+ (R01481, EC 1.1.1.2). Catalysed by alcohol dehydrogenase (NADP+): 132735922.
Step 5: L-Gulonate <=> 3-Dehydro-L-gulonate. L-Gulonate + NAD+ <=> 3-Dehydro-L-gulonate + NADH + H+ (R02640, EC 1.1.1.45). Catalysed by L-gulonate 3-dehydrogenase: 132714004, 132714005, 132714009, 132735099, 132735100, 132759311, 132759312.
Step 6: 3-Dehydro-L-gulonate <=> L-Xylulose. 3-Dehydro-L-gulonate <=> L-Xylulose + CO2 (R01905, EC 4.1.1.34). Catalysed by dehydro-L-gulonate decarboxylase: 132751492.
Step 7: L-Xylulose <=> Xylitol. Xylitol + NADP+ <=> L-Xylulose + NADPH + H+ (R01904, EC 1.1.1.10). Catalysed by L-xylulose reductase: 132719089, 132719090, 132721683, 132722639, 132727021, 132727027, 132727522, 132727525, 132727526, 132727528, 132727532, 132727533, 132732972, 132737071, 132737825, 132737826, 132737884, 132740064, 132740463, 132740915, 132749931, 132753201, 132756264, 132756265, 132756266, 132757998, 132758037, 132758134, 132759431.
Step 8: Xylitol <=> D-Xylulose. Xylitol + NAD+ <=> D-Xylulose + NADH + H+ (R01896, EC 1.1.1.14). Catalysed by L-iditol 2-dehydrogenase: 132715317, 132715318, 132715319, 132719878, 132729042, 132729605, 132740424, 132740429, 132740430, 132741283, 132743349, 132755383, 132757517, 132757518.
Step 9: D-Xylulose <=> D-Xylulose 5-phosphate. ATP + D-Xylulose <=> ADP + D-Xylulose 5-phosphate (R01639, EC 2.7.1.17). Catalysed by xylulokinase: 132752435.

Further reactions:
- D-Glucose 1-phosphate => UDP-glucose. UTP + D-Glucose 1-phosphate <=> Diphosphate + UDP-glucose (R00289, EC 2.7.7.9). Catalysed by UTP--glucose-1-phosphate uridylyltransferase: 132729321.
- Xylitol <=> D-Xylose. Xylitol + NADP+ <=> D-Xylose + NADPH + H+ (R01431, EC 1.1.1.21). Catalysed by aldehyde reductase: 132714406, 132715338, 132715341, 132749691, 132749693, 132749694.
- D-Xylose => D-Xylonolactone. D-Xylose + NADP+ <=> D-Xylonolactone + NADPH + H+ (R01430, EC 1.1.1.179). Catalysed by dihydrodiol dehydrogenase / D-xylose 1-dehydrogenase (NADP): 132733099, 132738725, 132758982.
- D-Xylose <=> D-Xylulose (R01432, EC 5.3.1.5). Catalysed by xylose isomerase: 132717184.
- D-Ribulose 5-phosphate <=> D-Xylulose 5-phosphate (R01529, EC 5.1.3.1). Catalysed by ribulose-phosphate 3-epimerase: 132751459.
- D-Ribulose <=> D-Ribulose 5-phosphate. ATP + D-Ribulose <=> ADP + D-Ribulose 5-phosphate (R01526, EC 2.7.1.47). Catalysed by D-ribulokinase: 132726666.
- L-Arabitol <=> L-Arabinose. L-Arabitol + NAD+ <=> L-Arabinose + NADH + H+ (R01758, EC 1.1.1.21). Catalysed by aldehyde reductase: 132714406, 132715338, 132715341, 132749691, 132749693, 132749694.
- L-Arabitol <=> L-Arabinose. L-Arabitol + NADP+ <=> L-Arabinose + NADPH + H+ (R01759, EC 1.1.1.21). Catalysed by aldehyde reductase: 132714406, 132715338, 132715341, 132749691, 132749693, 132749694.
- D-Ribitol 5-phosphate <=> CDP-ribitol. CTP + D-Ribitol 5-phosphate <=> Diphosphate + CDP-ribitol (R02921, EC 2.7.7.40). Catalysed by D-ribitol-5-phosphate cytidylyltransferase: 132731314, 132744136.
